A KEGG organism pathway
Organism: Streptomyces griseofuscus (Prokaryotes > Bacteria > Actinomycetota > Streptomyces)
The steps and any description are KEGG's general ones. This genome's genes are matched to them by orthology.

## Genes
* HEP81_04462: 5-formyltetrahydrofolate cyclo-ligase [K01934; EC 6.3.3.2]
* HEP81_02579: serine hydroxymethyltransferase [K00600; EC 2.1.2.1]
* HEP81_02683: serine hydroxymethyltransferase [K00600; EC 2.1.2.1]
* HEP81_03121: glycine hydroxymethyltransferase [K00600; EC 2.1.2.1]
* HEP81_00216: hypothetical protein [K00560; EC 2.1.1.45]
* thyA (HEP81_07692): Thymidylate synthase [K00560; EC 2.1.1.45]
* HEP81_01877: homocysteine S-methyltransferase [K00547; EC 2.1.1.10]
* metH_1 (HEP81_06118): methionine synthase [K00548; EC 2.1.1.13]
* metH_2 (HEP81_07926): methionine synthase [K00548; EC 2.1.1.13]

The pathway described above: Folate transport and metabolism - Streptomyces griseofuscus
KEGG pathway sgf04981
Class: Organismal Systems > Digestive system
